Lipoprotein biosynthesis (signal peptide cleavage) in Mycobacterium botniense

Class: Protein modification. Proteins placed by automatic annotation (unreviewed entries).

Other members. Genes: lspA (MBOT_29830, A0A7I9Y0M9)
